Cyanoamino acid metabolism - Achromobacter aegrifaciens
KEGG pathway aaeg00460
Organism: Achromobacter aegrifaciens (Prokaryotes > Bacteria > Betaproteobacteria > Achromobacter)
Derived from the reference map by orthology, which does not show that the pathway is active here.
Class: Metabolism > Metabolism of other amino acids

Reactions
Formamide => Ammonia. Formamide + H2O <=> Formate + Ammonia (R00524, EC 3.5.1.49). Catalysed by formamidase: RA224_11895.
alpha-Aminopropiononitrile => Alanine. alpha-Aminopropiononitrile + 2 H2O <=> Alanine + Ammonia (R03542, EC 3.5.5.1). Catalysed by nitrilase: RA224_26600, RA224_26695.
gamma-Amino-gamma-cyanobutanoate => Glutamate. gamma-Amino-gamma-cyanobutanoate + 2 H2O <=> Glutamate + Ammonia (R01887, EC 3.5.5.1). Catalysed by nitrilase: RA224_26600, RA224_26695.
L-Asparagine => L-Aspartate. L-Asparagine + H2O <=> L-Aspartate + Ammonia (R00485, EC 3.5.1.1). Catalysed by L-asparaginase: RA224_32125; L-asparaginase / beta-aspartyl-peptidase: RA224_24830.
3-Cyano-L-alanine => gamma-Glutamyl-beta-cyanoalanine. 3-Cyano-L-alanine + L-Glutamate <=> gamma-Glutamyl-beta-cyanoalanine + H2O (R03970, EC 2.3.2.2). Catalysed by gamma-glutamyltranspeptidase / glutathione hydrolase: RA224_07215, ggt (RA224_09080), ggt (RA224_19495), RA224_25680, ggt (RA224_27755), RA224_28110, RA224_28615.
3-Aminopropiononitrile => gamma-Glutamyl-beta-aminopropiononitrile. 3-Aminopropiononitrile + L-Glutamate <=> gamma-Glutamyl-beta-aminopropiononitrile + H2O (R03971, EC 2.3.2.2). Catalysed by gamma-glutamyltranspeptidase / glutathione hydrolase: RA224_07215, ggt, RA224_25680, RA224_28110, RA224_28615.
Glycine <=> L-Serine. 5,10-Methylenetetrahydrofolate + Glycine + H2O <=> Tetrahydrofolate + L-Serine (R00945, EC 2.1.2.1). Catalysed by glycine hydroxymethyltransferase: RA224_03830, glyA (RA224_29045).
